Ctdspl
Organism: Rattus norvegicus (translated from human by orthology)
Modification: dephosphorylation

Substrates and sites (the sources may list a subunit or partner of the modifying enzyme):
1. Rb1: Ser808 [DEPOD, SIGNOR; PMID 15051889]
2. Smad2: Thr8 [DEPOD; PMID 17035229, 17085434]; Thr220 [SIGNOR; PMID 17035229]; Ser245 [DEPOD, SIGNOR; PMID 17035229, 17085434]; Ser250 [DEPOD, SIGNOR; PMID 17035229, 17085434]; Ser255 [DEPOD, SIGNOR; PMID 17035229, 17085434]
3. Smad3: Thr8 [DEPOD; PMID 17035229]; Ser204 [DEPOD, SIGNOR; PMID 17035229]; Ser208 [DEPOD, SIGNOR; PMID 17035229]; Ser213 [DEPOD, SIGNOR; PMID 17035229]